Pyridoxal 5'-phosphate biosynthesis in Kalmanozyma brasiliensis GHG001

Class: Cofactor biosynthesis. Proteins placed by automatic annotation (unreviewed entries).

Member: pyridoxal 5'-phosphate synthase (glutamine hydrolyzing) (EC 4.3.3.6). Genes: PSEUBRA_SCAF19g03285 (V5GQ48)
  aldehydo-D-ribose 5-phosphate + D-glyceraldehyde 3-phosphate + L-glutamine = pyridoxal 5'-phosphate + L-glutamate + phosphate + 3 H2O + H(+) [RHEA:31507]
